Dimethylallyl diphosphate biosynthesis in Vibrio inusitatus NBRC 102082

Class: Isoprenoid biosynthesis. Proteins placed by automatic annotation (unreviewed entries).

Sub-pathway: dimethylallyl diphosphate from (2E)-4-hydroxy-3-methylbutenyl diphosphate
Step 1 of 1: 4-hydroxy-3-methylbut-2-enyl diphosphate reductase (EC 1.17.7.4). Genes: ispH (VIN01S_14400, A0A4Y3HU73)
  dimethylallyl diphosphate + 2 oxidized [2Fe-2S]-[ferredoxin] + H2O = (2E)-4-hydroxy-3-methylbut-2-enyl diphosphate + 2 reduced [2Fe-2S]-[ferredoxin] + 2 H(+) [RHEA:24825]
  isopentenyl diphosphate + 2 oxidized [2Fe-2S]-[ferredoxin] + H2O = (2E)-4-hydroxy-3-methylbut-2-enyl diphosphate + 2 reduced [2Fe-2S]-[ferredoxin] + 2 H(+) [RHEA:24488]
